Cyanoamino acid metabolism in Ixodes scapularis
Subsystem of Path2Models BMID000000141929, a genome-scale metabolic model of Ixodes scapularis. It holds 3 reactions and 4 genes.
The model assigns no subsystems; reactions are grouped by the KEGG pathway of their KEGG reaction, so a group may be only a fragment of its pathway. Arrows are two-way because the pipeline did not curate directions.

1. 5,10-Methylenetetrahydrofolate:glycine hydroxymethyltransferase (MNXR2619_i), EC 2.1.2.1
   (6R)-5,10-methylenetetrahydrofolate + H2O + glycine ⇌ L-serine + (6S)-5,6,7,8-tetrahydrofolate  (intracellular)
   Genes: IscW_ISCW004246 or IscW_ISCW001092
   KEGG R00945

2. (5-Glutamyl)-peptide:amino-acid 5-glutamyltransferase (MNXR41383_i), EC 2.3.2.2
   H2O + gamma-Glutamyl-beta-cyanoalanine ⇌ H(+) + 3-cyano-L-alaninate + L-glutamate  (intracellular)
   Genes: IscW_ISCW003297 or IscW_ISCW009859
   KEGG R03970

3. gamma-Glutamyl-beta-aminopropiononitrile amidohydrolase (MNXR59575_i), EC 2.3.2.2
   H2O + gamma-glutamyl-beta-aminopropiononitrile ⇌ β-aminopropionitrile + L-glutamate  (intracellular)
   Genes: IscW_ISCW003297 or IscW_ISCW009859
   KEGG R03971

Genes: IscW_ISCW004246, IscW_ISCW001092, IscW_ISCW003297, IscW_ISCW009859